Protein modification > phosphorylation > protein aspartate phosphatase superfamily > FCP phosphatase families > subcluster H/CPL3-4 phosphatase
Eragrostis curvula, MapMan bin assignment (PLAZA 5.0)

Identifier: 18.4.26.1.6
Parent bin: Protein modification > phosphorylation > protein aspartate phosphatase superfamily > FCP phosphatase families

Genes assigned to this bin (4):
EJB05_35389, EJB05_27726, EJB05_16409, EJB05_19400
